Organism: Methylomagnum ishizawai RS11D-Pr, genome GCF_019670005.1 (Gammaproteobacteria); 7 of 8 orthologous groups of one pathway present.

- Zwf, Glucose-6-phosphate dehydrogenase (COG0364; EC 1.1.1.49): K5658_RS04865 (WP_221065847.1, 509 aa), K5658_RS11890 (WP_221063348.1, 493 aa)
- Pgl, 6-phosphogluconolactonase (COG0363; EC 3.1.1.31): K5658_RS03450 (WP_221065596.1, 241 aa), K5658_RS07705 (WP_221066366.1, 254 aa)
- Rpe, Ribulose-5-phosphate 3-epimerase (COG0036; EC 5.1.3.1): K5658_RS01085 (WP_221065163.1, 256 aa), K5658_RS18325 (WP_221067026.1, 230 aa)
- RpiA, Ribose 5-phosphate isomerase A (COG0120; EC 5.3.1.6): K5658_RS14950 (WP_221063913.1, 218 aa)
- RpiB, Ribose 5-phosphate isomerase B (COG0698; EC 5.3.1.6): K5658_RS22690 (WP_221067373.1, 145 aa)
- TktA, Transketolase (COG0021; EC 2.2.1.1): K5658_RS17030 (WP_221064284.1, 985 aa), K5658_RS20330 (WP_221064871.1, 671 aa)
- TalB, Transaldolase (COG0176; EC 2.2.1.2): K5658_RS16605 (WP_221064209.1, 394 aa), K5658_RS17030 (WP_221064284.1, 985 aa)
Not found in this genome: Gnd (COG0362)

Pathway or system: Pentose phosphate pathway.
